MapMan bin: Cell cycle organisation > organellar DNA replication > DNA recombination > Holliday junction resolvase (MOC1)
Species: Triticum dicoccoides
Database: MapMan bin assignment (PLAZA 5.0)
Identifier: 13.5.7.3
Parent bin: Cell cycle organisation > organellar DNA replication > DNA recombination

Genes assigned to this bin (1):
- LOC119275828 (Holliday junction resolvase MOC1, chloroplastic-like)
